# Fbp2
Organism: Mus musculus (translated from human by orthology)
Identifier: P70695
Protein name: Fructose-1,6-bisphosphatase isozyme 2

Regulation collected from pathway and interaction resources:
Signalling regulators without a cited paper, each activates Fbp2: Foxo1 [Wang]
Binding partners, no direction known: Chd3 [HPRD, SPIKE; PMID 16169070]; Fbp1 [HINT, HuRI, IntAct; PMID 25910212, 33961781, 25416956, 28514442, 31515488, 32296183]; Fbp2 [HINT, HuRI, IntAct; PMID 22120740, 27050133, 25416956, 31515488, 32296183]